# RNA processing > organelle machinery > pre-RNA splicing > mitochondrial RNA splicing > splicing factor (mPTH)

Organism: Spirodela polyrhiza
Source: MapMan bin assignment (MapMan store resource 545)

Genes assigned to this bin (1):
- spipo2g0065200

Identifier: 16.6.1.2.10
Parent bin: RNA processing > organelle machinery > pre-RNA splicing > mitochondrial RNA splicing
